GMP biosynthesis in [Borrelia] maritima

Class: Purine metabolism. Proteins placed by automatic annotation (unreviewed entries).

Sub-pathway: GMP from XMP (L-Gln route)
Step 1 of 1: GMP synthase (glutamine-hydrolyzing) (EC 6.3.5.2). Genes: guaA (DB723_04995, A0A5J6WFC8)
  XMP + L-glutamine + ATP + H2O = GMP + L-glutamate + AMP + diphosphate + 2 H(+) [RHEA:11680]
